Organism: Setaria viridis
Source: MapMan bin assignment (PLAZA 5.0)

Genes assigned to this bin (5):
LOC117844861, LOC117848475, LOC117852212, LOC117855628, LOC117864068

MapMan bin: External stimuli response > pathogen > pattern-triggered immunity (PTI) network > fungal elicitor response > protein kinase (PBL27/RLCK185)
Identifier: 26.9.1.2.3
Parent bin: External stimuli response > pathogen > pattern-triggered immunity (PTI) network > fungal elicitor response
